LPS lipid A biosynthesis in Pseudoalteromonas piscicida

Class: Bacterial outer membrane biogenesis. Proteins placed by automatic annotation (unreviewed entries).

Member: UDP-N-acetylglucosamine diphosphorylase (EC 2.7.7.23); glucosamine-1-phosphate N-acetyltransferase (EC 2.3.1.157). Genes: glmU (CEX98_18430, A0A2A5JLG1)
  N-acetyl-alpha-D-glucosamine 1-phosphate + UTP + H(+) = UDP-N-acetyl-alpha-D-glucosamine + diphosphate [RHEA:13509]
  alpha-D-glucosamine 1-phosphate + acetyl-CoA = N-acetyl-alpha-D-glucosamine 1-phosphate + CoA + H(+) [RHEA:13725]
Member: UDP-3-O-(3-hydroxymyristoyl)glucosamine N-acyltransferase (EC 2.3.1.191). Genes: lpxD (CEX98_06055, A0A2A5JT56)
  a UDP-3-O-[(3R)-3-hydroxyacyl]-alpha-D-glucosamine + a (3R)-hydroxyacyl-[ACP] = a UDP-2-N,3-O-bis[(3R)-3-hydroxyacyl]-alpha-D-glucosamine + holo-[ACP] + H(+) [RHEA:53836]
Member: lipid-A-disaccharide synthase (EC 2.4.1.182). Genes: lpxB (CEX98_06040, A0A2A5JT72)
  a lipid X + a UDP-2-N,3-O-bis[(3R)-3-hydroxyacyl]-alpha-D-glucosamine = a lipid A disaccharide + UDP + H(+) [RHEA:67828]
